# Predicted complex C6orf89-CHRNB4-TIGD6
Organism: Homo sapiens
Complex Portal accession: CPX-20093

Components:
1. CHRNB4 (Neuronal acetylcholine receptor subunit beta-4, UniProt P30926)
2. TIGD6 (Tigger transposable element-derived protein 6, UniProt Q17RP2)
3. C6orf89 (Bombesin receptor-activated protein C6orf89, UniProt Q6UWU4)

hu.MAP: huMAP3_00737.1
Evidence: machine learning method evidence used in automatic assertion (ECO:0008004)